Pathway: One carbon pool by folate - Mya arenaria (softshell)
KEGG pathway maea00670
Organism: Mya arenaria (softshell) (Eukaryotes > Animals > other Protostomes > Mollusks)
Projected from a reference pathway through KEGG orthologs, so not all of it need apply to this organism.
Only part of this genome's gene assignments is listed here.
Class: Metabolism > Metabolism of cofactors and vitamins

## Betaine biosynthesis, choline => betaine (module M00555, complete in this genome)
Step 1: Choline => Betaine aldehyde. Choline + Acceptor <=> Betaine aldehyde + Reduced acceptor (R01025, EC 1.1.99.1). Catalysed by choline dehydrogenase: 128242779.
Step 2: Betaine aldehyde => Betaine. Betaine aldehyde + NAD+ + H2O <=> Betaine + NADH + 2 H+ (R02565, EC 1.2.1.8). Catalysed by aldehyde dehydrogenase family 7 member A1: 128228762. Alternatively: Betaine aldehyde + NADP+ + H2O <=> Betaine + NADPH + 2 H+ (R02566, EC 1.2.1.8). Catalysed by aldehyde dehydrogenase family 7 member A1: 128228762.

## Cysteine biosynthesis, homocysteine + serine => cysteine (module M00338, complete in this genome)
Step 1: L-Serine + L-Homocysteine => L-Cystathionine. L-Serine + L-Homocysteine <=> L-Cystathionine + H2O (R01290, EC 4.2.1.22). Catalysed by cystathionine beta-synthase: 128234259.
Step 2: L-Cystathionine => L-Cysteine. L-Cystathionine + H2O <=> L-Cysteine + Ammonia + 2-Oxobutanoate (R01001, EC 4.4.1.1). Catalysed by cystathionine gamma-lyase: 128244843.

## C1-unit interconversion, eukaryotes (module M00141, partly present)
Step 1: Tetrahydrofolate <=> 5,10-Methylenetetrahydrofolate. Reaction R00945.
Step 2: 5,10-Methylenetetrahydrofolate <=> 5,10-Methenyltetrahydrofolate. 5,10-Methylenetetrahydrofolate + NADP+ <=> 5,10-Methenyltetrahydrofolate + NADPH (R01220, EC 1.5.1.5). Catalysed by methylenetetrahydrofolate dehydrogenase (NADP+) / methenyltetrahydrofolate cyclohydrolase / formyltetrahydrofolate synthetase: 128208871. Alternatively: 5,10-Methylenetetrahydrofolate + NAD+ <=> 5,10-Methenyltetrahydrofolate + NADH (R01218, EC 1.5.1.15). Catalysed by methylenetetrahydrofolate dehydrogenase(NAD+) / 5,10-methenyltetrahydrofolate cyclohydrolase: 128206588.
Step 3: 5,10-Methenyltetrahydrofolate <=> 10-Formyltetrahydrofolate. 5,10-Methenyltetrahydrofolate + H2O <=> 10-Formyltetrahydrofolate + H+ (R01655, EC 3.5.4.9). Catalysed by methylenetetrahydrofolate dehydrogenase (NADP+) / methenyltetrahydrofolate cyclohydrolase / formyltetrahydrofolate synthetase: 128208871; methylenetetrahydrofolate dehydrogenase(NAD+) / 5,10-methenyltetrahydrofolate cyclohydrolase: 128206588.
Step 4: 10-Formyltetrahydrofolate <=> Tetrahydrofolate. Tetrahydrofolate + Formate + ATP <=> ADP + Orthophosphate + 10-Formyltetrahydrofolate (R00943, EC 6.3.4.3). Catalysed by methylenetetrahydrofolate dehydrogenase (NADP+) / methenyltetrahydrofolate cyclohydrolase / formyltetrahydrofolate synthetase: 128208871.

## Further reactions
Betaine => N,N-Dimethylglycine. Betaine + L-Homocysteine <=> N,N-Dimethylglycine + L-Methionine (R02821, EC 2.1.1.5). Catalysed by betaine-homocysteine S-methyltransferase: 128218132, 128218565, 128239155.
5-Methyltetrahydrofolate <=> Tetrahydrofolate. 5-Methyltetrahydrofolate + L-Homocysteine <=> Tetrahydrofolate + L-Methionine (R00946, EC 2.1.1.13). Catalysed by 5-methyltetrahydrofolate--homocysteine methyltransferase: 128208185.
Tetrahydrofolate <=> 5,10-Methylenetetrahydrofolate. [Protein]-S8-aminomethyldihydrolipoyllysine + Tetrahydrofolate <=> Dihydrolipoylprotein + 5,10-Methylenetetrahydrofolate + Ammonia (R04125, EC 2.1.2.10). Catalysed by glycine cleavage system T protein (aminomethyltransferase): 128217253.
5,10-Methylenetetrahydrofolate => 5-Methyltetrahydrofolate. 5-Methyltetrahydrofolate + NADP+ <=> 5,10-Methylenetetrahydrofolate + NADPH + H+ (R01224, EC 1.5.1.53). Catalysed by methylenetetrahydrofolate reductase (NADPH): 128203507.
5,10-Methylenetetrahydrofolate <=> Dihydrofolate. dUMP + 5,10-Methylenetetrahydrofolate <=> Dihydrofolate + dTMP (R02101, EC 2.1.1.45). Catalysed by thymidylate synthase: 128229734.
5,10-Methenyltetrahydrofolate => Folinic acid. Folinic acid <=> 5,10-Methenyltetrahydrofolate + H2O (R02300, EC 2.1.2.10). Catalysed by glycine cleavage system T protein (aminomethyltransferase): 128217253.
Folinic acid => 5,10-Methenyltetrahydrofolate. ATP + Folinic acid + H+ <=> ADP + Orthophosphate + 5,10-Methenyltetrahydrofolate (R02301, EC 6.3.3.2). Catalysed by 5-formyltetrahydrofolate cyclo-ligase: 128229031.
5,10-Methenyltetrahydrofolate <=> 5-Formiminotetrahydrofolate. 5-Formiminotetrahydrofolate + H+ <=> 5,10-Methenyltetrahydrofolate + Ammonia (R02302, EC 4.3.1.4). Catalysed by glutamate formiminotransferase / formiminotetrahydrofolate cyclodeaminase: 128233837.
5-Formiminotetrahydrofolate <=> Tetrahydrofolate. 5-Formiminotetrahydrofolate + L-Glutamate <=> Tetrahydrofolate + N-Formimino-L-glutamate (R02287, EC 2.1.2.5). Catalysed by glutamate formiminotransferase / formiminotetrahydrofolate cyclodeaminase: 128233837.
5,10-Methenyltetrahydrofolate => Tetrahydrofolate. 5'-Phosphoribosylglycinamide + 5,10-Methenyltetrahydrofolate + H2O <=> 5'-Phosphoribosyl-N-formylglycinamide + Tetrahydrofolate (R04326, EC 2.1.2.2). Catalysed by phosphoribosylamine--glycine ligase / phosphoribosylglycinamide formyltransferase / phosphoribosylformylglycinamidine cyclo-ligase: 128245652.
Folinic acid => Tetrahydrofolate. Folinic acid + L-Glutamate <=> Tetrahydrofolate + N-Formyl-L-glutamate (R03189, EC 2.1.2.5). Catalysed by glutamate formiminotransferase / formiminotetrahydrofolate cyclodeaminase: 128233837.
10-Formyltetrahydrofolate <=> Tetrahydrofolate. 10-Formyltetrahydrofolate + 5'-Phosphoribosylglycinamide <=> Tetrahydrofolate + 5'-Phosphoribosyl-N-formylglycinamide (R04325, EC 2.1.2.2). Catalysed by phosphoribosylamine--glycine ligase / phosphoribosylglycinamide formyltransferase / phosphoribosylformylglycinamidine cyclo-ligase: 128245652.
10-Formyltetrahydrofolate <=> Tetrahydrofolate. 10-Formyltetrahydrofolate + 1-(5'-Phosphoribosyl)-5-amino-4-imidazolecarboxamide <=> Tetrahydrofolate + 1-(5'-Phosphoribosyl)-5-formamido-4-imidazolecarboxamide (R04560, EC 2.1.2.3). Catalysed by phosphoribosylaminoimidazolecarboxamide formyltransferase / IMP cyclohydrolase: 128236119.

## Other genes on the map
128213600: glycine cleavage system P protein (glycine dehydrogenase) [K00281; EC 1.4.4.2]
128218309: dihydrolipoyl dehydrogenase [K00382; EC 1.8.1.4]
128242337: glycine cleavage system H protein [K02437]

## Modules complete in this genome
Cysteine biosynthesis, homocysteine + serine => cysteine (M00338)
Betaine biosynthesis, choline => betaine (M00555)
Glycine cleavage system (M00621)
